A KEGG organism pathway
Organism: Dickeya chrysanthemi (Prokaryotes > Bacteria > Enterobacteria > Dickeya)
Derived from the reference map by orthology, which does not show that the pathway is active here.
Only part of this genome's gene assignments is listed here.

[Genes]
- Dd1591_2313: Exodeoxyribonuclease I [K01141; EC 3.1.11.1]
- Dd1591_0801: DNA ligase, NAD-dependent [K01972; EC 6.5.1.2]
- Dd1591_4144: DNA ligase (NAD(+)) [K01972; EC 6.5.1.2]
- Dd1591_3150: DNA polymerase III, alpha subunit [K02337; EC 2.7.7.7]
- Dd1591_0002: DNA polymerase III, beta subunit [K02338; EC 2.7.7.7]
- Dd1591_3721: DNA-directed DNA polymerase [K02339; EC 2.7.7.7]
- Dd1591_2960: DNA polymerase III, delta subunit [K02340; EC 2.7.7.7]
- Dd1591_1629: DNA polymerase III, delta prime subunit [K02341; EC 2.7.7.7]
- Dd1591_1010: DNA polymerase III, epsilon subunit [K02342; EC 2.7.7.7]
- Dd1591_3039: DNA polymerase III, subunits gamma and tau [K02343; EC 2.7.7.7]
- Dd1591_3446: DNA polymerase III psi subunit [K02344; EC 2.7.7.7]
- Dd1591_2239: DNA polymerase II beta subunit [K02345; EC 2.7.7.7]
- Dd1591_0473: single-strand binding protein/Primosomal replication protein n [K03111]
- Dd1591_0691: single-strand binding protein [K03111]
- Dd1591_3142: DNA mismatch repair protein MutS [K03555]
- Dd1591_0490: DNA mismatch repair protein MutL [K03572]
- Dd1591_3199: DNA mismatch repair endonuclease mutH [K03573]
- Dd1591_1126: exodeoxyribonuclease VII, large subunit [K03601; EC 3.1.11.6]
- Dd1591_3083: exodeoxyribonuclease VII, small subunit [K03602; EC 3.1.11.6]
- Dd1591_0187: DNA helicase II [K03657; EC 5.6.2.4]
- Dd1591_0263: DNA adenine methylase [K06223; EC 2.1.1.72]
- Dd1591_3545: D12 class N6 adenine-specific DNA methyltransferase [K06223; EC 2.1.1.72]
- Dd1591_3424: single-stranded-DNA-specific exonuclease RecJ [K07462; EC 3.1.-.-]

Name of this pathway: Mismatch repair - Dickeya chrysanthemi
KEGG pathway dze03430
Class: Genetic Information Processing > Replication and repair
